Organism: Caballeronia sordidicola. Proteins placed by automatic annotation (unreviewed entries).

Member: 3-deoxy-8-phosphooctulonate synthase (EC 2.5.1.55). Genes: kdsA (AWB64_00355, A0A158EUA7), kdsA (BSU04_41315, A0A226WMZ2), kdsA (PAMC26510_00520, A0A242NAI5)
  D-arabinose 5-phosphate + phosphoenolpyruvate + H2O = 3-deoxy-alpha-D-manno-2-octulosonate-8-phosphate + phosphate [RHEA:14053]

Pathway: lipopolysaccharide biosynthesis (bacterial outer membrane biogenesis) in Caballeronia sordidicola.
